EMBL GEMs Deinococcus ficus DSM 19119: TCA cycle
Organism: Deinococcus ficus DSM 19119
4 reactions and 7 genes.
The model file names no subsystems; reactions are grouped by the subsystem or pathway that their identifiers have in BiGG, VMH, KEGG or MetaCyc, so a group may be only a fragment of its pathway.

1. FRD5, EC 1.3.99.1
   Fumarate + Menaquinol 6 -> Succinate + Menaquinone 6  (cytosol)

2. Pyruvate carboxylase, EC 6.4.1.1
   ATP + Bicarbonate + Pyruvate -> ADP + H+ + Oxaloacetate + Phosphate  (cytosol)
   Genes: WP_027461663.1 or WP_027463038.1 or (WP_022800659.1 and WP_027461666.1)

3. Pyruvate dehydrogenase (dihydrolipoamide dehydrogenase) reversible, EC 1.8.1.4
   Nicotinamide adenine dinucleotide + Dihydrolipoamide -> H+ + Nicotinamide adenine dinucleotide - reduced + Lipoamide  (cytosol)
   Genes: WP_022800270.1 or WP_027463311.1

4. Oxoglutarate dehydrogenase (lipoamide), EC 1.2.4.2
   2-Oxoglutarate + H+ + Lipoamide <-> CO2 + S Succinyldihydrolipoamide  (cytosol)
   Genes: WP_027464124.1

Genes: WP_027464124.1, WP_027461663.1, WP_027463038.1, WP_022800659.1, WP_027461666.1, WP_022800270.1, WP_027463311.1